Organism: Helianthus annuus
Source: SunflowerCyc enzyme list, placed on PMN pathways by enzyme name (computationally predicted pathway/genome database)

Reaction steps:
1. pyruvate + NADH + H+ <=> (S)-lactate + NAD+ (EC 1.1.1.27)
   enzyme: L-lactate dehydrogenase, encoded by HanXRQChr13g0396351, HanXRQChr17g0549811, HanXRQChr06g0164341
   enzyme: lactate dehydrogenase, encoded by HanXRQChr13g0396361, HanXRQChr14g0453201, HanXRQChr17g0565621

Genes (6): HanXRQChr13g0396351, HanXRQChr13g0396361, HanXRQChr14g0453201, HanXRQChr17g0549811, HanXRQChr17g0565621, HanXRQChr06g0164341

The pathway described above is: pyruvate fermentation to (S)-lactate

Identifier: PWY-5481
Synonyms: pyruvic acid fermentation to L-lactic acid
Pathway class: Pyruvate Fermentation to Lactate
Evidence in the reference record: computational

Summary (from the reference record of this pathway):
Pyruvate, the final product of glycolysis, is often converted to lactate in the absence of oxygen. The reaction helps the organism alleviate excess of reducing power in the form of NADH. The enzyme catalyzing this reaction, lactate dehydrogenase, is found in most organisms, including both prokaryotes and eukaryotes. Although there is evidence for protein with similarity to lactate dehydrogenase in Arabidopsis, the biochemical activity and biological importance of this enzyme has not been characterized in this species. But, there is evidence that lactose dehydrogenase transcripts are up-regulated in other plant species, such as tomato, under anoxic conditions. An accompanying rise in lactate dehydrogenase activity occurs under these conditions [PMID 9426593]. pyruvate, the final product of glycolysis, is often converted to lactate in the absence of oxygen. The reaction helps the organism alleviate excess of reducing power in the form of NADH. The enzyme catalyzing this reaction, lactate dehydrogenase, is found in most organisms, including both prokaryotes and eukaryotes.
